A KEGG organism pathway
Organism: Corynebacterium glyciniphilum (Prokaryotes > Bacteria > Actinomycetota > Corynebacterium)
Derived from the reference map by orthology, which does not show that the pathway is active here.

Reactions
* 2-Bromomaleylacetate => 2-Maleylacetate. 2-Bromomaleylacetate + NADH + H+ <=> 2-Maleylacetate + NAD+ + Bromide (R07781, EC 1.3.1.32). Catalysed by maleylacetate reductase: tfdF (CGLY_10705).
* 3-Fluorocatechol => 2-Fluoro-cis,cis-muconate. 3-Fluorocatechol + Oxygen <=> 2-Fluoro-cis,cis-muconate (R08114, EC 1.13.11.1). Catalysed by catechol 1,2-dioxygenase: catA (CGLY_10695).
* 4-Fluorocatechol => 3-Fluoro-cis,cis-muconate. 4-Fluorocatechol + Oxygen <=> 3-Fluoro-cis,cis-muconate (R08115, EC 1.13.11.1). Catalysed by catechol 1,2-dioxygenase: catA.
* 3-Fluoro-cis,cis-muconate <=> 4-Fluoromuconolactone (R08116, EC 5.5.1.1). Catalysed by muconate cycloisomerase: catB (CGLY_10690).

Name of this pathway: Fluorobenzoate degradation - Corynebacterium glyciniphilum
KEGG pathway cgy00364
Class: Metabolism > Xenobiotics biodegradation and metabolism
